A KEGG organism pathway
Organism: Harmonia axyridis (harlequin ladybird) (Eukaryotes > Animals > Insects > Coleoptera)
Projected from a reference pathway through KEGG orthologs, so not all of it need apply to this organism.
Only part of this genome's gene assignments is listed here.

[Reaction sequence 1]
Step 1: 1-Phosphatidyl-D-myo-inositol => 1-Phosphatidyl-1D-myo-inositol 4-phosphate. ATP + 1-Phosphatidyl-D-myo-inositol <=> ADP + 1-Phosphatidyl-1D-myo-inositol 4-phosphate (R03361, EC 2.7.1.67). Catalysed by phosphatidylinositol 4-kinase A: Pi4KIIIalpha (123676160); phosphatidylinositol 4-kinase type 2: Pi4KIIalpha (123679264); phosphatidylinositol 4-kinase B: fwd (123671128).
Step 2: 1-Phosphatidyl-1D-myo-inositol 4-phosphate => 1-Phosphatidyl-D-myo-inositol 4,5-bisphosphate. ATP + 1-Phosphatidyl-1D-myo-inositol 4-phosphate <=> ADP + 1-Phosphatidyl-D-myo-inositol 4,5-bisphosphate (R03469, EC 2.7.1.68). Catalysed by 1-phosphatidylinositol-4-phosphate 5-kinase: PIP5K59B (123671378).
Step 3: 1-Phosphatidyl-D-myo-inositol 4,5-bisphosphate => D-myo-Inositol 1,4,5-trisphosphate. 1-Phosphatidyl-D-myo-inositol 4,5-bisphosphate + H2O <=> D-myo-Inositol 1,4,5-trisphosphate + 1,2-Diacyl-sn-glycerol (R03435, EC 3.1.4.11). Catalysed by phosphatidylinositol phospholipase C, gamma-1: sl (123673463); phosphatidylinositol phospholipase C, beta: Plc21C (123684092); phosphatidylinositol phospholipase C, epsilon: 123671009.
Step 4: D-myo-Inositol 1,4,5-trisphosphate => 1D-myo-Inositol 1,3,4,5-tetrakisphosphate. ATP + D-myo-Inositol 1,4,5-trisphosphate <=> ADP + 1D-myo-Inositol 1,3,4,5-tetrakisphosphate (R03433, EC 2.7.1.127). Catalysed by 1D-myo-inositol-triphosphate 3-kinase: 123684898.

[Reaction sequence 2]
Step 1: 1D-myo-Inositol 1,3,4-trisphosphate => 1D-myo-Inositol 1,3,4,6-tetrakisphosphate. ATP + 1D-myo-Inositol 1,3,4-trisphosphate <=> ADP + 1D-myo-Inositol 1,3,4,6-tetrakisphosphate (R03429, EC 2.7.1.159). Catalysed by inositol-1,3,4-trisphosphate 5/6-kinase / inositol-tetrakisphosphate 1-kinase: 123674475.
Step 2: 1D-myo-Inositol 1,3,4,6-tetrakisphosphate => 1D-myo-Inositol 1,3,4,5,6-pentakisphosphate. ATP + 1D-myo-Inositol 1,3,4,6-tetrakisphosphate <=> ADP + 1D-myo-Inositol 1,3,4,5,6-pentakisphosphate (R03478, EC 2.7.1.140). Catalysed by inositol-polyphosphate multikinase: Ipk2 (123683483).
Step 3: 1D-myo-Inositol 1,3,4,5,6-pentakisphosphate => Phytic acid. Phytic acid + ADP <=> 1D-myo-Inositol 1,3,4,5,6-pentakisphosphate + ATP (R05202, EC 2.7.1.158). Catalysed by inositol-pentakisphosphate 2-kinase: Ipk1 (123681368).

[Reaction sequence 3 (genes listed for only part of it)]
Step 1: 1D-myo-Inositol 1,3,4,5-tetrakisphosphate => 1D-myo-Inositol 1,3,4-trisphosphate. 1D-myo-Inositol 1,3,4,5-tetrakisphosphate + H2O <=> 1D-myo-Inositol 1,3,4-trisphosphate + Orthophosphate (R03430, EC 3.1.3.56). Catalysed by inositol polyphosphate 5-phosphatase INPP5A: 5PtaseI (123679948); inositol polyphosphate 5-phosphatase INPP5J/K: 123684510.
Step 2: 1D-myo-Inositol 1,3,4-trisphosphate => D-myo-Inositol 3,4-bisphosphate. 1D-myo-Inositol 1,3,4-trisphosphate + H2O <=> D-myo-Inositol 3,4-bisphosphate + Orthophosphate (R03427, EC 3.1.3.57). Catalysed by inositol polyphosphate 1-phosphatase: Ipp (123685312).
Step 3: D-myo-Inositol 3,4-bisphosphate => 1D-myo-Inositol 3-phosphate. Reaction R04372.
Step 4: 1D-myo-Inositol 3-phosphate => myo-Inositol. 1D-myo-Inositol 3-phosphate + H2O <=> myo-Inositol + Orthophosphate (R01187, EC 3.1.3.25). Catalysed by myo-inositol-1(or 4)-monophosphatase: 123674104.

[Further reactions]
- 1-Phosphatidyl-D-myo-inositol => Inositol 1-phosphate. 1-Phosphatidyl-D-myo-inositol + H2O <=> Inositol 1-phosphate + 1,2-Diacyl-sn-glycerol (R03332, EC 3.1.4.11). Catalysed by phosphatidylinositol phospholipase C, gamma-1: sl; phosphatidylinositol phospholipase C, beta: Plc21C; phosphatidylinositol phospholipase C, epsilon: 123671009.
- Inositol 1-phosphate => myo-Inositol. Inositol 1-phosphate + H2O <=> myo-Inositol + Orthophosphate (R01185, EC 3.1.3.25). Catalysed by myo-inositol-1(or 4)-monophosphatase: 123674104.
- 3-Oxopropanoate => Acetyl-CoA. 3-Oxopropanoate + CoA + NAD+ <=> Acetyl-CoA + CO2 + NADH + H+ (R00705, EC 1.2.1.18, 1.2.1.27). Catalysed by malonate-semialdehyde dehydrogenase (acetylating) / methylmalonate-semialdehyde dehydrogenase: 123684035.
- 3-Oxopropanoate => Acetyl-CoA. 3-Oxopropanoate + CoA + NADP+ <=> Acetyl-CoA + CO2 + NADPH + H+ (R00706, EC 1.2.1.18). Catalysed by malonate-semialdehyde dehydrogenase (acetylating) / methylmalonate-semialdehyde dehydrogenase: 123684035.
- Glycerone phosphate => D-Glyceraldehyde 3-phosphate. D-Glyceraldehyde 3-phosphate <=> Glycerone phosphate (R01015, EC 5.3.1.1). Catalysed by triosephosphate isomerase (TIM): 123679107, Tpi (123685015).
- myo-Inositol => D-Glucuronate. myo-Inositol + Oxygen <=> D-Glucuronate + H2O (R01184, EC 1.13.99.1). Catalysed by inositol oxygenase: 123675699.
- myo-Inositol => 1-Phosphatidyl-D-myo-inositol. CDP-diacylglycerol + myo-Inositol <=> CMP + 1-Phosphatidyl-D-myo-inositol (R01802, EC 2.7.8.11). Catalysed by CDP-diacylglycerol--inositol 3-phosphatidyltransferase: 123676561.
- 1-Phosphatidyl-D-myo-inositol => 1-Phosphatidyl-1D-myo-inositol 3-phosphate. ATP + 1-Phosphatidyl-D-myo-inositol <=> ADP + 1-Phosphatidyl-1D-myo-inositol 3-phosphate (R03362, EC 2.7.1.137, 2.7.1.154). Catalysed by phosphatidylinositol 3-kinase: Pi3K59F (123687673); phosphatidylinositol-4-phosphate 3-kinase: Pi3K68D (123671159).
- 1-Phosphatidyl-1D-myo-inositol 3-phosphate => 1-Phosphatidyl-D-myo-inositol. 1-Phosphatidyl-1D-myo-inositol 3-phosphate + H2O <=> 1-Phosphatidyl-D-myo-inositol + Orthophosphate (R03363, EC 3.1.3.67). Catalysed by phosphatidylinositol-3,4,5-trisphosphate 3-phosphatase and dual-specificity protein phosphatase PTEN: Pten (123683234).
- Phosphatidylinositol-3,4,5-trisphosphate => 1-Phosphatidyl-D-myo-inositol 4,5-bisphosphate. Phosphatidylinositol-3,4,5-trisphosphate + H2O <=> 1-Phosphatidyl-D-myo-inositol 4,5-bisphosphate + Orthophosphate (R04513, EC 3.1.3.67). Catalysed by phosphatidylinositol-3,4,5-trisphosphate 3-phosphatase and dual-specificity protein phosphatase PTEN: Pten.
- 1-Phosphatidyl-D-myo-inositol 4,5-bisphosphate => 1-Phosphatidyl-1D-myo-inositol 4-phosphate. 1-Phosphatidyl-D-myo-inositol 4,5-bisphosphate + H2O <=> 1-Phosphatidyl-1D-myo-inositol 4-phosphate + Orthophosphate (R04404, EC 3.1.3.36). Catalysed by inositol polyphosphate 5-phosphatase INPP5B/F: Ocrl (123680277); inositol polyphosphate 5-phosphatase INPP5E: 123682333; synaptojanin: 123678184.
- 1-Phosphatidyl-1D-myo-inositol 4-phosphate => 1-Phosphatidyl-1D-myo-inositol 3,4-bisphosphate. ATP + 1-Phosphatidyl-1D-myo-inositol 4-phosphate <=> ADP + 1-Phosphatidyl-1D-myo-inositol 3,4-bisphosphate (R05795, EC 2.7.1.154). Catalysed by phosphatidylinositol-4-phosphate 3-kinase: Pi3K68D.
- 1-Phosphatidyl-1D-myo-inositol 3-phosphate => 1-Phosphatidyl-1D-myo-inositol 3,5-bisphosphate. ATP + 1-Phosphatidyl-1D-myo-inositol 3-phosphate <=> ADP + 1-Phosphatidyl-1D-myo-inositol 3,5-bisphosphate (R05802, EC 2.7.1.150). Catalysed by 1-phosphatidylinositol-3-phosphate 5-kinase: 123673906.
- 1-Phosphatidyl-1D-myo-inositol 3,5-bisphosphate => 1-Phosphatidyl-1D-myo-inositol 5-phosphate. 1-Phosphatidyl-1D-myo-inositol 3,5-bisphosphate + H2O <=> 1-Phosphatidyl-1D-myo-inositol 5-phosphate + Orthophosphate (R10928, EC 3.1.3.95). Catalysed by myotubularin-related protein 1/2: 123676508; myotubularin-related protein 3/4: 123677090; myotubularin-related protein 6/7/8: Mtmr6 (123684652); myotubularin-related protein 14: EDTP (123686091).
- 1-Phosphatidyl-1D-myo-inositol 5-phosphate => 1-Phosphatidyl-D-myo-inositol 4,5-bisphosphate. ATP + 1-Phosphatidyl-1D-myo-inositol 5-phosphate <=> ADP + 1-Phosphatidyl-D-myo-inositol 4,5-bisphosphate (R05803, EC 2.7.1.149). Catalysed by 1-phosphatidylinositol-5-phosphate 4-kinase: PIP4K (123675596).
- 1-Phosphatidyl-D-myo-inositol 4,5-bisphosphate => Phosphatidylinositol-3,4,5-trisphosphate. ATP + 1-Phosphatidyl-D-myo-inositol 4,5-bisphosphate <=> ADP + Phosphatidylinositol-3,4,5-trisphosphate (R04545, EC 2.7.1.153). Catalysed by phosphatidylinositol-4,5-bisphosphate 3-kinase catalytic subunit alpha/beta/delta: Pi3K92E (123680771).
- Phosphatidylinositol-3,4,5-trisphosphate => 1-Phosphatidyl-1D-myo-inositol 3,4-bisphosphate. Phosphatidylinositol-3,4,5-trisphosphate + H2O <=> 1-Phosphatidyl-1D-myo-inositol 3,4-bisphosphate + Orthophosphate (R09827, EC 3.1.3.36). Catalysed by inositol polyphosphate 5-phosphatase INPP5B/F: Ocrl; inositol polyphosphate 5-phosphatase INPP5E: 123682333; synaptojanin: 123678184.
- 1-Phosphatidyl-1D-myo-inositol 3,5-bisphosphate => 1-Phosphatidyl-1D-myo-inositol 3-phosphate. 1-Phosphatidyl-1D-myo-inositol 3,5-bisphosphate + H2O <=> 1-Phosphatidyl-1D-myo-inositol 3-phosphate + Orthophosphate (R12124, EC 3.1.3.-). Catalysed by phosphatidylinositol 3,5-bisphosphate 5-phosphatase: FIG4 (123685422).
- 1-Phosphatidyl-1D-myo-inositol 4-phosphate => 1-Phosphatidyl-D-myo-inositol. 1-Phosphatidyl-1D-myo-inositol 4-phosphate + H2O <=> 1-Phosphatidyl-D-myo-inositol + Orthophosphate (R11680, EC 3.1.3.-). Catalysed by phosphatidylinositol 4-phosphatase: 123671220; phosphatidylinositol 4-phosphatase: sp3 (123680692).
- D-myo-Inositol 1,4,5-trisphosphate => 1D-myo-Inositol 1,4-bisphosphate. D-myo-Inositol 1,4,5-trisphosphate + H2O <=> 1D-myo-Inositol 1,4-bisphosphate + Orthophosphate (R03394, EC 3.1.3.56). Catalysed by inositol polyphosphate 5-phosphatase INPP5A: 5PtaseI; inositol polyphosphate 5-phosphatase INPP5J/K: 123684510.
- 1D-myo-Inositol 1,4-bisphosphate => myo-Inositol 4-phosphate. 1D-myo-Inositol 1,4-bisphosphate + H2O <=> myo-Inositol 4-phosphate + Orthophosphate (R03393, EC 3.1.3.57). Catalysed by inositol polyphosphate 1-phosphatase: Ipp.
- myo-Inositol 4-phosphate => myo-Inositol. myo-Inositol 4-phosphate + H2O <=> myo-Inositol + Orthophosphate (R01186, EC 3.1.3.25). Catalysed by myo-inositol-1(or 4)-monophosphatase: 123674104.
- D-myo-Inositol 1,4,5-trisphosphate => 1D-myo-Inositol 1,4,5,6-tetrakisphosphate. ATP + D-myo-Inositol 1,4,5-trisphosphate <=> ADP + 1D-myo-Inositol 1,4,5,6-tetrakisphosphate (R05800, EC 2.7.1.151). Catalysed by inositol-polyphosphate multikinase: Ipk2.
- 1D-myo-Inositol 1,4,5,6-tetrakisphosphate => 1D-myo-Inositol 1,3,4,5,6-pentakisphosphate. ATP + 1D-myo-Inositol 1,4,5,6-tetrakisphosphate <=> ADP + 1D-myo-Inositol 1,3,4,5,6-pentakisphosphate (R05801, EC 2.7.1.151). Catalysed by inositol-polyphosphate multikinase: Ipk2.
- 1D-myo-Inositol 1,3,4,5-tetrakisphosphate => D-myo-Inositol 1,4,5-trisphosphate. 1D-myo-Inositol 1,3,4,5-tetrakisphosphate + H2O <=> D-myo-Inositol 1,4,5-trisphosphate + Orthophosphate (R03434, EC 3.1.3.62). Catalysed by multiple inositol-polyphosphate phosphatase / 2,3-bisphosphoglycerate 3-phosphatase: 123682399.
- 1D-myo-Inositol 1,3,4-trisphosphate => 1D-myo-Inositol 1,3,4,5-tetrakisphosphate. ATP + 1D-myo-Inositol 1,3,4-trisphosphate <=> ADP + 1D-myo-Inositol 1,3,4,5-tetrakisphosphate (R03428, EC 2.7.1.159). Catalysed by inositol-1,3,4-trisphosphate 5/6-kinase / inositol-tetrakisphosphate 1-kinase: 123674475.
- Phytic acid => 1-Diphosinositol pentakisphosphate. ATP + Phytic acid <=> ADP + 1-Diphosinositol pentakisphosphate (R05799, EC 2.7.4.24). Catalysed by inositol-hexakisphosphate/diphosphoinositol-pentakisphosphate 1-kinase: l(1)G0196 (123684082).
- 1-Diphosinositol pentakisphosphate => 1D-myo-Inositol 1,5-bis(diphosphate) 2,3,4,6-tetrakisphosphate. ATP + 1-Diphosinositol pentakisphosphate <=> ADP + 1D-myo-Inositol 1,5-bis(diphosphate) 2,3,4,6-tetrakisphosphate (R10548, EC 2.7.4.21). Catalysed by inositol-hexakisphosphate 5-kinase: Ip6k (123681107).
- Phytic acid => 5-PP-InsP5. ATP + Phytic acid <=> ADP + 5-PP-InsP5 (R09087, EC 2.7.4.21). Catalysed by inositol-hexakisphosphate 5-kinase: Ip6k.
- 5-PP-InsP5 => 1D-myo-Inositol 1,5-bis(diphosphate) 2,3,4,6-tetrakisphosphate. ATP + 5-PP-InsP5 <=> ADP + 1D-myo-Inositol 1,5-bis(diphosphate) 2,3,4,6-tetrakisphosphate (R08964, EC 2.7.4.24). Catalysed by inositol-hexakisphosphate/diphosphoinositol-pentakisphosphate 1-kinase: l(1)G0196.
- 1D-myo-Inositol 3,4,5,6-tetrakisphosphate <=> 1D-myo-Inositol 1,3,4,5,6-pentakisphosphate. ATP + 1D-myo-Inositol 3,4,5,6-tetrakisphosphate <=> ADP + 1D-myo-Inositol 1,3,4,5,6-pentakisphosphate (R03479, EC 2.7.1.134). Catalysed by inositol-1,3,4-trisphosphate 5/6-kinase / inositol-tetrakisphosphate 1-kinase: 123674475.

The pathway described above: Inositol phosphate metabolism - Harmonia axyridis (harlequin ladybird)
KEGG pathway haxr00562
Class: Metabolism > Carbohydrate metabolism

[Modules complete in this genome]
- Inositol phosphate metabolism, PI=> PIP2 => Ins(1,4,5)P3 => Ins(1,3,4,5)P4 (M00130)
- Inositol phosphate metabolism, Ins(1,3,4)P3 => phytate (M00132)
